Pathway: Atrazine degradation - Acinetobacter chenhuanii
KEGG pathway achu00791
Organism: Acinetobacter chenhuanii (Prokaryotes > Bacteria > other Gammaproteobacteria > Acinetobacter)
The steps and any description are KEGG's general ones. This genome's genes are matched to them by orthology.
Only part of this genome's gene assignments is listed here.
Class: Metabolism > Xenobiotics biodegradation and metabolism

[Reactions]
* Urea => CO2. Urea + H2O <=> CO2 + 2 Ammonia (R00131, EC 3.5.1.5). Catalysed by urease subunit alpha: ureC (ABLB96_07695); urease subunit gamma: ureA (ABLB96_07680).
* Urea => HCO3-. Urea + 2 H2O <=> HCO3- + 2 Ammonia (R13420, EC 3.5.1.5). Catalysed by urease subunit alpha: ureC; urease subunit gamma: ureA.
